Organism: Brassica oleracea var. oleracea
Source: Boleracea_oleraceaCyc enzyme list, placed on PMN pathways by enzyme name (computationally predicted pathway/genome database)

Reaction steps:
1. 2 L-arginine + 3 NADPH + H+ + 4 dioxygen => 2 L-citrulline + 2 nitric oxide + 3 NADP+ + 4 H2O (EC 1.14.13.39)
   enzyme: nitric oxide synthase, encoded by Bo9g088560, Bo8g091550, Bo3g134490
   follows step 3
2. L-aspartate + L-citrulline + ATP => H+ + L-arginino-succinate + diphosphate + AMP (EC 6.3.4.5)
   enzyme: argininosuccinate synthase, encoded by Bo7g109780, Bo8g050100, Bo8g050470, Bo1g039360, Bo7g109800
3. L-arginino-succinate => L-arginine + fumarate (EC 4.3.2.1)
   enzyme: argininosuccinate lyase, encoded by Bo2g010150, Bo3g032290, Bo9g171680

Genes (11): Bo9g088560, Bo8g091550, Bo3g134490, Bo7g109780, Bo8g050100, Bo8g050470, Bo1g039360, Bo7g109800, Bo2g010150, Bo3g032290, Bo9g171680

Pathway name: nitric oxide biosynthesis II (mammals)

Identifier: PWY-4983
Synonyms: L-citrulline-NO cycle; L-citrulline-nitric oxide cycle
Pathway class: L-arginine Degradation; Nitric Oxide Biosynthesis; L-arginine Biosynthesis
Evidence in the reference record: computational

Summary (from the reference record of this pathway):
General background: The metabolism of L-arginine comprises various pathways that overlap and interconnect with each other such as the arginine biosynthesis II (acetyl cycle), urea cycle and the citrulline-nitric oxide cycle (this pathway). Nitric oxide (NO), the main product of this cycle, has been established for some time as a unique type of biological messenger in animal cells [PMID 17513437]. Moreover, also plants have been shown to produce NO in a variety of biochemical and chemical processes. NO has been reported to play an important role in signal transduction pathways and is included in such vital physiological responses as modulation of hormonal, wounding and defense responses, and regulation of cell death [PMID 11286923] [PMID 15231269]. About the pathway: The biosynthesis of NO in both plants and animals is primarily catalyzed by nitric oxide synthase (NOS). The debate whether or not NOS exists and operates in plants is ongoing. However, a nitric oxide synthase (AtNOS1) producing NO while converting L-arginine to citrulline has been identified and partially characterized in Arabidopsis thaliana [PMID 14526079]. Nevertheless, the controversies about the enzyme [PMID 17030145] demands further investigation to shed light on biosynthesis and regulation of NO production in plants. Argininosuccinate synthetase (ASS, EC 6.3.4.5) catalyses the condensation of citrulline and aspartate to form argininosuccinate, the immediate precursor of arginine. This enzyme has not yet been identified in Arabidopsis thaliana but the presence of argininosuccinate in Arabidopsis substantiates the existence of the reaction. The final step, the reversible conversion of argininosuccinate to arginate and fumarate catalyzed by the argininosuccinate lyase has been demonstrated in Arabidopsis; the enzyme was partially purified and characterized from Arabidopsis leaves [PMID 17651442]. This enzyme, together with argininosuccinate synthetase is also constituent of the arginine biosynthesis and the urea cycle indicating the complex regulation of these pathways in plants.
